Organism: Brucella daejeonensis. Proteins placed by automatic annotation (unreviewed entries).

Other members. Genes: lspA (FHS76_000053, A0A7W9EKL8)

Pathway: lipoprotein biosynthesis (signal peptide cleavage) (protein modification) in Brucella daejeonensis.
